Organism: Rehaibacterium terrae. Proteins placed by automatic annotation (unreviewed entries).

Sub-pathway: iminoaspartate from L-aspartate (oxidase route)
Step 1 of 1: L-aspartate oxidase (EC 1.4.3.16). Genes: HNQ58_002326 (A0A7W8DFI4)
  L-aspartate + O2 = iminosuccinate + H2O2 [RHEA:25876]

Sub-pathway: quinolinate from L-kynurenine
Step 1 of 3: kynurenine 3-monooxygenase (EC 1.14.13.9). Genes: kmo (HNQ58_002161, A0A7W7Y1C1)
  L-kynurenine + NADPH + O2 + H(+) = 3-hydroxy-L-kynurenine + NADP(+) + H2O [RHEA:20545]
Step 2 of 3: kynureninase (EC 3.7.1.3). Genes: kynU (HNQ58_002160, A0A7W8DFI5)
  L-kynurenine + H2O = anthranilate + L-alanine + H(+) [RHEA:16813]
  3-hydroxy-L-kynurenine + H2O = 3-hydroxyanthranilate + L-alanine + H(+) [RHEA:25143]
Step 3 of 3: 3-hydroxyanthranilate 3,4-dioxygenase (EC 1.13.11.6). Genes: nbaC (HNQ58_002158, A0A7W8DF74)
  3-hydroxyanthranilate + O2 = (2Z,4Z)-2-amino-3-carboxymuconate 6-semialdehyde [RHEA:17953]

Sub-pathway: nicotinate D-ribonucleotide from quinolinate
Step 1 of 1: nicotinate-nucleotide diphosphorylase (carboxylating) (EC 2.4.2.19). Genes: HNQ58_001054 (A0A7W7XZ96)
  nicotinate beta-D-ribonucleotide + CO2 + diphosphate = quinolinate + 5-phospho-alpha-D-ribose 1-diphosphate + 2 H(+) [RHEA:12733]

Sub-pathway: deamido-NAD(+) from nicotinate D-ribonucleotide
Step 1 of 1: nicotinate-nucleotide adenylyltransferase (EC 2.7.7.18). Genes: nadD (HNQ58_001633, A0A7W7Y092)
  nicotinate beta-D-ribonucleotide + ATP + H(+) = deamido-NAD(+) + diphosphate [RHEA:22860]

Sub-pathway: NAD(+) from deamido-NAD(+) (L-Gln route)
Step 1 of 1: NAD(+) synthase (glutamine-hydrolyzing) (EC 6.3.5.1). Genes: nadE (HNQ58_000962, A0A7W7XZ34)
  deamido-NAD(+) + L-glutamine + ATP + H2O = L-glutamate + AMP + diphosphate + NAD(+) + H(+) [RHEA:24384]

Not placed at a step:
Other members. Genes: HNQ58_000858 (A0A7W7XYW1)

Pathway: NAD(+) biosynthesis (cofactor biosynthesis) in Rehaibacterium terrae.
